Enterobactin biosynthesis in Xenorhabdus khoisanae

Class: Siderophore biosynthesis. Proteins placed by automatic annotation (unreviewed entries).

Member. Genes: AB204_10255 (A0A0J5FSE9)
  apo-[aryl-carrier protein] + CoA = holo-[aryl-carrier protein] + adenosine 3',5'-bisphosphate + H(+) [RHEA:48404]
  apo-[peptidyl-carrier protein] + CoA = holo-[peptidyl-carrier protein] + adenosine 3',5'-bisphosphate + H(+) [RHEA:46228]
